Organism: Chara braunii
Source: MapMan bin assignment (PLAZA 5.0)

Genes assigned to this bin (1):
- CBR_g16891

MapMan bin: Cell cycle organisation > organellar DNA replication > DNA gyrase complex > subunit A
Identifier: 13.5.3.1
Parent bin: Cell cycle organisation > organellar DNA replication > DNA gyrase complex
